Clusters of the STRING functional association network
Organism: Aquidulcibacter paucihalophilus
Each line gives the genes, then the name.

GCA_002105465_00992; GCA_002105465_01114; GCA_002105465_01450; GCA_002105465_01452; GCA_002105465_01454; GCA_002105465_01455; GCA_002105465_01456; GCA_002105465_01741; GCA_002105465_01742; GCA_002105465_01743; GCA_002105465_01744; GCA_002105465_01746; GCA_002105465_01747; GCA_002105465_01748; GCA_002105465_01749; GCA_002105465_01922; GCA_002105465_01973; GCA_002105465_02081; GCA_002105465_02328; GCA_002105465_02738; GCA_002105465_02775; GCA_002105465_03115; GCA_002105465_03310 -> Mixed, incl. Nicotinate and nicotinamide metabolism, and tRNA threonylcarbamoyladenosine modification
GCA_002105465_01741; GCA_002105465_01742; GCA_002105465_01743; GCA_002105465_01744; GCA_002105465_01746; GCA_002105465_01747; GCA_002105465_01748; GCA_002105465_01749; GCA_002105465_01973; GCA_002105465_02081; GCA_002105465_02328; GCA_002105465_02738; GCA_002105465_02775; GCA_002105465_03115 -> Mixed, incl. Nicotinate and nicotinamide metabolism, and Alanine metabolic process
GCA_002105465_01742; GCA_002105465_01743; GCA_002105465_01744; GCA_002105465_02738; GCA_002105465_02775; GCA_002105465_03115 -> Nicotinamide nucleotide biosynthetic process, and NADPH regeneration
GCA_002105465_00043; GCA_002105465_00045; GCA_002105465_00512; GCA_002105465_00514; GCA_002105465_00517; GCA_002105465_00518; GCA_002105465_00519; GCA_002105465_00520; GCA_002105465_00521; GCA_002105465_00522; GCA_002105465_00523; GCA_002105465_00524; GCA_002105465_00525; GCA_002105465_00526; GCA_002105465_00527; GCA_002105465_00528; GCA_002105465_00529; GCA_002105465_00530; GCA_002105465_00532; GCA_002105465_00533; GCA_002105465_00534; GCA_002105465_00535; GCA_002105465_00536; GCA_002105465_00537; GCA_002105465_01384; GCA_002105465_01465; GCA_002105465_01808; GCA_002105465_01809; GCA_002105465_02211; GCA_002105465_02254; GCA_002105465_02323; GCA_002105465_02324; GCA_002105465_02325; GCA_002105465_03220; GCA_002105465_03236; GCA_002105465_03237; GCA_002105465_03238; GCA_002105465_03239 -> Ribosome
GCA_002105465_00043; GCA_002105465_00514; GCA_002105465_00517; GCA_002105465_00519; GCA_002105465_00520; GCA_002105465_00521; GCA_002105465_00522; GCA_002105465_00523; GCA_002105465_00524; GCA_002105465_00525; GCA_002105465_00526; GCA_002105465_00527; GCA_002105465_00528; GCA_002105465_00529; GCA_002105465_00530; GCA_002105465_00532; GCA_002105465_00533; GCA_002105465_00534; GCA_002105465_00535; GCA_002105465_00536; GCA_002105465_00537; GCA_002105465_01384; GCA_002105465_01465; GCA_002105465_01808; GCA_002105465_01809; GCA_002105465_02211; GCA_002105465_02254; GCA_002105465_02323; GCA_002105465_02324; GCA_002105465_03220; GCA_002105465_03237 -> Ribosome
GCA_002105465_01746; GCA_002105465_01747; GCA_002105465_01748; GCA_002105465_01749; GCA_002105465_01973 -> Mixed, incl. Sigma-70, region 4
GCA_002105465_00043; GCA_002105465_00514; GCA_002105465_00517; GCA_002105465_00519; GCA_002105465_00521; GCA_002105465_00522; GCA_002105465_00523; GCA_002105465_00525; GCA_002105465_00526; GCA_002105465_00527; GCA_002105465_00529; GCA_002105465_00530; GCA_002105465_00532; GCA_002105465_00533; GCA_002105465_00534; GCA_002105465_00535; GCA_002105465_00536; GCA_002105465_00537; GCA_002105465_01809 -> rRNA-binding, and Protein transport by the Sec complex
GCA_002105465_00992; GCA_002105465_01114; GCA_002105465_01454; GCA_002105465_01922; GCA_002105465_03310 -> tRNA threonylcarbamoyladenosine modification, and Nucleotidase activity
GCA_002105465_00300; GCA_002105465_00572; GCA_002105465_00624; GCA_002105465_00642; GCA_002105465_00651; GCA_002105465_00712; GCA_002105465_00966; GCA_002105465_01276; GCA_002105465_01294; GCA_002105465_01350; GCA_002105465_01375; GCA_002105465_01498; GCA_002105465_01635; GCA_002105465_01636; GCA_002105465_01637; GCA_002105465_01646; GCA_002105465_01647; GCA_002105465_01648; GCA_002105465_01649; GCA_002105465_01650; GCA_002105465_01780; GCA_002105465_01937; GCA_002105465_01938; GCA_002105465_02079; GCA_002105465_02144; GCA_002105465_02229; GCA_002105465_02276; GCA_002105465_02288; GCA_002105465_02361; GCA_002105465_02743; GCA_002105465_02810; GCA_002105465_02867; GCA_002105465_02983; GCA_002105465_03053; GCA_002105465_03119; GCA_002105465_03275; GCA_002105465_03276; GCA_002105465_03277; GCA_002105465_03278; GCA_002105465_03306; GCA_002105465_03509 -> Mixed, incl. Glutathione metabolism, and AhpC/TSA family
GCA_002105465_00043; GCA_002105465_00514; GCA_002105465_00519; GCA_002105465_00521; GCA_002105465_00522; GCA_002105465_00525; GCA_002105465_00526; GCA_002105465_00530; GCA_002105465_00532; GCA_002105465_00534; GCA_002105465_00535; GCA_002105465_00536; GCA_002105465_00537; GCA_002105465_01809 -> rRNA-binding
GCA_002105465_00300; GCA_002105465_00572; GCA_002105465_00624; GCA_002105465_00642; GCA_002105465_00651; GCA_002105465_00966; GCA_002105465_01276; GCA_002105465_01294; GCA_002105465_01350; GCA_002105465_01375; GCA_002105465_01498; GCA_002105465_01646; GCA_002105465_01647; GCA_002105465_01648; GCA_002105465_01649; GCA_002105465_01650; GCA_002105465_01780; GCA_002105465_01937; GCA_002105465_01938; GCA_002105465_02079; GCA_002105465_02144; GCA_002105465_02229; GCA_002105465_02276; GCA_002105465_02288; GCA_002105465_02361; GCA_002105465_02743; GCA_002105465_02810; GCA_002105465_02867; GCA_002105465_02983; GCA_002105465_03119; GCA_002105465_03306; GCA_002105465_03509 -> Mixed, incl. Glutathione metabolism, and AhpC/TSA family
GCA_002105465_00300; GCA_002105465_00572; GCA_002105465_00624; GCA_002105465_00642; GCA_002105465_00651; GCA_002105465_00966; GCA_002105465_01276; GCA_002105465_01294; GCA_002105465_01350; GCA_002105465_01375; GCA_002105465_01498; GCA_002105465_01780; GCA_002105465_01937; GCA_002105465_01938; GCA_002105465_02079; GCA_002105465_02144; GCA_002105465_02229; GCA_002105465_02276; GCA_002105465_02288; GCA_002105465_02361; GCA_002105465_02743; GCA_002105465_02810; GCA_002105465_02867; GCA_002105465_02983; GCA_002105465_03119; GCA_002105465_03306; GCA_002105465_03509 -> Mixed, incl. Glutathione biosynthetic process, and AhpC/TSA family
GCA_002105465_00624; GCA_002105465_00651; GCA_002105465_00966; GCA_002105465_01276; GCA_002105465_01294; GCA_002105465_01375; GCA_002105465_01498; GCA_002105465_01780; GCA_002105465_01937; GCA_002105465_01938; GCA_002105465_02079; GCA_002105465_02229; GCA_002105465_02276; GCA_002105465_02361; GCA_002105465_02983; GCA_002105465_03306 -> AhpC/TSA family, and Oxidoreductase activity, acting on a sulfur group of donors, disulfide as acceptor
GCA_002105465_01276; GCA_002105465_01294; GCA_002105465_01375; GCA_002105465_01498; GCA_002105465_02276; GCA_002105465_02983 -> Mixed, incl. Pyridine nucleotide-disulphide oxidoreductase, and Thioredoxin
GCA_002105465_00624; GCA_002105465_00966; GCA_002105465_02079; GCA_002105465_02229; GCA_002105465_02361; GCA_002105465_03306 -> Peptide methionine sulfoxide reductase, and AhpC/TSA family
GCA_002105465_00300; GCA_002105465_00572; GCA_002105465_00642; GCA_002105465_01350; GCA_002105465_02144; GCA_002105465_02288; GCA_002105465_02743; GCA_002105465_02810; GCA_002105465_02867; GCA_002105465_03119; GCA_002105465_03509 -> Glutathione biosynthetic process, and Cytosol aminopeptidase family, catalytic domain
GCA_002105465_00300; GCA_002105465_00572; GCA_002105465_01350; GCA_002105465_02288; GCA_002105465_02743; GCA_002105465_03119 -> Omega peptidase activity, and Glutathione synthase activity
GCA_002105465_01646; GCA_002105465_01647; GCA_002105465_01648; GCA_002105465_01649; GCA_002105465_01650 -> Mixed, incl. Glutaredoxin, and Carbon-nitrogen hydrolase
GCA_002105465_01635; GCA_002105465_03053; GCA_002105465_03275; GCA_002105465_03276; GCA_002105465_03277; GCA_002105465_03278 -> Mixed, incl. Superoxide dismutase activity, and Rhodanese Homology Domain
GCA_002105465_00163; GCA_002105465_00164; GCA_002105465_00166; GCA_002105465_00169; GCA_002105465_00202; GCA_002105465_00344; GCA_002105465_00347; GCA_002105465_00426; GCA_002105465_00430; GCA_002105465_00453; GCA_002105465_00637; GCA_002105465_00692; GCA_002105465_00804; GCA_002105465_00840; GCA_002105465_01020; GCA_002105465_01021; GCA_002105465_01160; GCA_002105465_01171; GCA_002105465_01172; GCA_002105465_01313; GCA_002105465_01349; GCA_002105465_01488; GCA_002105465_01489; GCA_002105465_01493; GCA_002105465_01494; GCA_002105465_01529; GCA_002105465_01589; GCA_002105465_01917; GCA_002105465_02205; GCA_002105465_02231; GCA_002105465_02244; GCA_002105465_02307; GCA_002105465_02391; GCA_002105465_02393; GCA_002105465_02398; GCA_002105465_02405; GCA_002105465_02488; GCA_002105465_02762; GCA_002105465_02883; GCA_002105465_02886; GCA_002105465_02952; GCA_002105465_03181; GCA_002105465_03190; GCA_002105465_03417; GCA_002105465_03506; GCA_002105465_03507 -> Valine, leucine and isoleucine degradation, and Acyl-CoA dehydrogenase, C-terminal domain
GCA_002105465_00202; GCA_002105465_00344; GCA_002105465_00347; GCA_002105465_00426; GCA_002105465_00430; GCA_002105465_00637; GCA_002105465_00692; GCA_002105465_00804; GCA_002105465_00840; GCA_002105465_01020; GCA_002105465_01021; GCA_002105465_01160; GCA_002105465_01171; GCA_002105465_01172; GCA_002105465_01313; GCA_002105465_01349; GCA_002105465_01488; GCA_002105465_01489; GCA_002105465_01493; GCA_002105465_01494; GCA_002105465_01529; GCA_002105465_01917; GCA_002105465_02205; GCA_002105465_02231; GCA_002105465_02244; GCA_002105465_02307; GCA_002105465_02391; GCA_002105465_02393; GCA_002105465_02398; GCA_002105465_02405; GCA_002105465_02883; GCA_002105465_02886; GCA_002105465_02952; GCA_002105465_03181; GCA_002105465_03190; GCA_002105465_03417; GCA_002105465_03506; GCA_002105465_03507 -> Butanoate metabolism, and Acyl-CoA dehydrogenase, N-terminal domain
GCA_002105465_00344; GCA_002105465_00347; GCA_002105465_00426; GCA_002105465_00430; GCA_002105465_00637; GCA_002105465_00692; GCA_002105465_00804; GCA_002105465_00840; GCA_002105465_01020; GCA_002105465_01021; GCA_002105465_01160; GCA_002105465_01313; GCA_002105465_01349; GCA_002105465_01488; GCA_002105465_01489; GCA_002105465_01493; GCA_002105465_01494; GCA_002105465_02205; GCA_002105465_02231; GCA_002105465_02244; GCA_002105465_02307; GCA_002105465_02391; GCA_002105465_02393; GCA_002105465_02398; GCA_002105465_02405; GCA_002105465_02883; GCA_002105465_02886; GCA_002105465_02952; GCA_002105465_03181; GCA_002105465_03190; GCA_002105465_03417; GCA_002105465_03506; GCA_002105465_03507 -> Butanoate metabolism, and Acyl-CoA dehydrogenase, C-terminal domain
GCA_002105465_00347; GCA_002105465_00426; GCA_002105465_00637; GCA_002105465_00840; GCA_002105465_01020; GCA_002105465_01021; GCA_002105465_01160; GCA_002105465_01313; GCA_002105465_01488; GCA_002105465_01489; GCA_002105465_01493; GCA_002105465_01494; GCA_002105465_02205; GCA_002105465_02231; GCA_002105465_02244; GCA_002105465_02307; GCA_002105465_02391; GCA_002105465_02393; GCA_002105465_02398; GCA_002105465_02405; GCA_002105465_02883; GCA_002105465_02886; GCA_002105465_02952; GCA_002105465_03190; GCA_002105465_03417; GCA_002105465_03506; GCA_002105465_03507 -> Butanoate metabolism, and Acyl-CoA dehydrogenase, C-terminal domain
GCA_002105465_00347; GCA_002105465_00426; GCA_002105465_00637; GCA_002105465_00840; GCA_002105465_01160; GCA_002105465_01313; GCA_002105465_01488; GCA_002105465_01489; GCA_002105465_01493; GCA_002105465_01494; GCA_002105465_02205; GCA_002105465_02231; GCA_002105465_02244; GCA_002105465_02307; GCA_002105465_02391; GCA_002105465_02393; GCA_002105465_02398; GCA_002105465_02405; GCA_002105465_02883; GCA_002105465_02952; GCA_002105465_03190 -> Synthesis and degradation of ketone bodies, and Enoyl-CoA hydratase/isomerase
GCA_002105465_00637; GCA_002105465_00840; GCA_002105465_01160; GCA_002105465_01488; GCA_002105465_01489; GCA_002105465_01493; GCA_002105465_01494; GCA_002105465_02405; GCA_002105465_02883; GCA_002105465_03190 -> Enoyl-CoA hydratase/isomerase, and Thiolase, C-terminal domain
GCA_002105465_00637; GCA_002105465_01488; GCA_002105465_01489; GCA_002105465_01493; GCA_002105465_01494 -> Geraniol degradation, and Acetyl-CoA dehydrogenase C-terminal like
GCA_002105465_00840; GCA_002105465_01160; GCA_002105465_02405; GCA_002105465_02883; GCA_002105465_03190 -> Enoyl-CoA hydratase/isomerase, and NAD+ binding
GCA_002105465_02205; GCA_002105465_02231; GCA_002105465_02244; GCA_002105465_02307; GCA_002105465_02391; GCA_002105465_02393 -> Synthesis and degradation of ketone bodies
GCA_002105465_01020; GCA_002105465_01021; GCA_002105465_03417; GCA_002105465_03506; GCA_002105465_03507 -> Acyl-CoA dehydrogenase, C-terminal domain
GCA_002105465_00202; GCA_002105465_01171; GCA_002105465_01172; GCA_002105465_01529; GCA_002105465_01917 -> Electron transfer flavoprotein domain, and Acetyl-CoA dehydrogenase C-terminal like
GCA_002105465_00169; GCA_002105465_00453; GCA_002105465_01589; GCA_002105465_02488; GCA_002105465_02762 -> beta-Alanine metabolism, and NAD binding domain of 6-phosphogluconate dehydrogenase
